Aminoacyl-tRNA biosynthesis - Macaca fascicularis (crab-eating macaque)
KEGG pathway mcf00970
Organism: Macaca fascicularis (crab-eating macaque) (Eukaryotes > Animals > Mammals > Primates)
The steps and any description are KEGG's general ones. This genome's genes are matched to them by orthology.
Class: Genetic Information Processing > Translation

Reactions:
L-Tyrosine => L-Tyrosyl-tRNA(Tyr). ATP + L-Tyrosine + tRNA(Tyr) <=> AMP + Diphosphate + L-Tyrosyl-tRNA(Tyr) (R02918, EC 6.1.1.1). Catalysed by tyrosyl-tRNA synthetase: YARS1 (101864981), YARS2 (101925381).
L-Alanine => L-Alanyl-tRNA. ATP + L-Alanine + tRNA(Ala) <=> AMP + Diphosphate + L-Alanyl-tRNA (R03038, EC 6.1.1.7). Catalysed by alanyl-tRNA synthetase: AARS1 (101866345), AARS2 (102129441).
L-Arginine => L-Arginyl-tRNA(Arg). ATP + L-Arginine + tRNA(Arg) <=> AMP + Diphosphate + L-Arginyl-tRNA(Arg) (R03646, EC 6.1.1.19). Catalysed by arginyl-tRNA synthetase: RARS1 (101925976), RARS2 (102132390).
L-Asparagine => L-Asparaginyl-tRNA(Asn). ATP + L-Asparagine + tRNA(Asn) <=> AMP + Diphosphate + L-Asparaginyl-tRNA(Asn) (R03648, EC 6.1.1.22). Catalysed by asparaginyl-tRNA synthetase: NARS1 (101925776), NARS2 (102122560).
L-Asparaginyl-tRNA(Asn) => L-Aspartyl-tRNA(Asn). L-Asparaginyl-tRNA(Asn) + L-Glutamate + Orthophosphate + ADP <=> L-Aspartyl-tRNA(Asn) + L-Glutamine + ATP + H2O (R04212, EC 6.3.5.6). Catalysed by aspartyl-tRNA(Asn)/glutamyl-tRNA(Gln) amidotransferase subunit A: QRSL1 (101926039); aspartyl-tRNA(Asn)/glutamyl-tRNA(Gln) amidotransferase subunit B: GATB (101866373); aspartyl-tRNA(Asn)/glutamyl-tRNA(Gln) amidotransferase subunit C: GATC (102142208).
L-Cysteine => L-Cysteinyl-tRNA(Cys). ATP + L-Cysteine + tRNA(Cys) <=> AMP + Diphosphate + L-Cysteinyl-tRNA(Cys) (R03650, EC 6.1.1.16). Catalysed by cysteinyl-tRNA synthetase: CARS2 (101865861), CARS1 (101866779).
L-Glutamine => Glutaminyl-tRNA. ATP + L-Glutamine + tRNA(Gln) <=> AMP + Diphosphate + Glutaminyl-tRNA (R03652, EC 6.1.1.18). Catalysed by glutaminyl-tRNA synthetase: QARS1 (101865617).
Glutaminyl-tRNA => L-Glutamyl-tRNA(Gln). Glutaminyl-tRNA + L-Glutamate + Orthophosphate + ADP <=> L-Glutamyl-tRNA(Gln) + L-Glutamine + ATP + H2O (R03905, EC 6.3.5.7). Catalysed by aspartyl-tRNA(Asn)/glutamyl-tRNA(Gln) amidotransferase subunit A: QRSL1; aspartyl-tRNA(Asn)/glutamyl-tRNA(Gln) amidotransferase subunit B: GATB; aspartyl-tRNA(Asn)/glutamyl-tRNA(Gln) amidotransferase subunit C: GATC.
Glycine => Glycyl-tRNA(Gly). ATP + Glycine + tRNA(Gly) <=> AMP + Diphosphate + Glycyl-tRNA(Gly) (R03654, EC 6.1.1.14). Catalysed by glycyl-tRNA synthetase: GARS1 (101926831).
L-Histidine => L-Histidyl-tRNA(His). ATP + L-Histidine + tRNA(His) <=> AMP + Diphosphate + L-Histidyl-tRNA(His) (R03655, EC 6.1.1.21). Catalysed by histidyl-tRNA synthetase: HARS2 (102131411), HARS1 (102133821).
L-Isoleucine => L-Isoleucyl-tRNA(Ile). ATP + L-Isoleucine + tRNA(Ile) <=> AMP + Diphosphate + L-Isoleucyl-tRNA(Ile) (R03656, EC 6.1.1.5). Catalysed by isoleucyl-tRNA synthetase: IARS1 (102123584), IARS2 (102132069).
L-Leucine => L-Leucyl-tRNA. ATP + L-Leucine + tRNA(Leu) <=> AMP + Diphosphate + L-Leucyl-tRNA (R03657, EC 6.1.1.4). Catalysed by leucyl-tRNA synthetase: LARS1 (102120629), LARS2 (102130821).
L-Lysine => L-Lysyl-tRNA. ATP + L-Lysine + tRNA(Lys) <=> AMP + Diphosphate + L-Lysyl-tRNA (R03658, EC 6.1.1.6). Catalysed by lysyl-tRNA synthetase, class II: KARS1 (102124034).
L-Methionine => L-Methionyl-tRNA. ATP + L-Methionine + tRNA(Met) <=> AMP + Diphosphate + L-Methionyl-tRNA (R03659, EC 6.1.1.10). Catalysed by methionyl-tRNA synthetase: MARS2 (102116639), MARS1 (102133270).
L-Methionyl-tRNA + 10-Formyltetrahydrofolate <=> Tetrahydrofolate + N-Formylmethionyl-tRNA (R03940, EC 2.1.2.9). Catalysed by methionyl-tRNA formyltransferase: MTFMT (102121020).
L-Phenylalanine => L-Phenylalanyl-tRNA(Phe). ATP + L-Phenylalanine + tRNA(Phe) <=> AMP + Diphosphate + L-Phenylalanyl-tRNA(Phe) (R03660, EC 6.1.1.20). Catalysed by phenylalanyl-tRNA synthetase alpha chain: FARSA (101866236), FARS2 (102127631); phenylalanyl-tRNA synthetase beta chain: FARSB (101866812).
L-Proline => L-Prolyl-tRNA(Pro). ATP + L-Proline + tRNA(Pro) <=> AMP + Diphosphate + L-Prolyl-tRNA(Pro) (R03661, EC 6.1.1.15). Catalysed by prolyl-tRNA synthetase: PARS2 (102146468); bifunctional glutamyl/prolyl-tRNA synthetase: EPRS1 (101866187).
L-Serine => L-Seryl-tRNA(Ser). ATP + L-Serine + tRNA(Ser) <=> AMP + Diphosphate + L-Seryl-tRNA(Ser) (R03662, EC 6.1.1.11). Catalysed by seryl-tRNA synthetase: SARS1 (101866794), SARS2 (101866874).
L-Threonine => L-Threonyl-tRNA(Thr). ATP + L-Threonine + tRNA(Thr) <=> AMP + Diphosphate + L-Threonyl-tRNA(Thr) (R03663, EC 6.1.1.3). Catalysed by threonyl-tRNA synthetase: TARS2 (101865894), TARS1 (101866943), TARS3 (102120272).
L-Tryptophan => L-Tryptophanyl-tRNA(Trp). ATP + L-Tryptophan + tRNA(Trp) <=> AMP + Diphosphate + L-Tryptophanyl-tRNA(Trp) (R03664, EC 6.1.1.2). Catalysed by tryptophanyl-tRNA synthetase: WARS1 (101925126), WARS2 (102138044).
L-Valine => L-Valyl-tRNA(Val). ATP + L-Valine + tRNA(Val) <=> AMP + Diphosphate + L-Valyl-tRNA(Val) (R03665, EC 6.1.1.9). Catalysed by valyl-tRNA synthetase: VARS1 (101866177), VARS2 (102121127).
L-Aspartate => L-Aspartyl-tRNA(Asp). tRNA(Asp) + L-Aspartate + ATP <=> L-Aspartyl-tRNA(Asp) + Diphosphate + AMP (R05577, EC 6.1.1.12). Catalysed by aspartyl-tRNA synthetase: DARS2 (101865486); aspartyl-tRNA synthetase: DARS1 (101866016).
L-Glutamate => L-Glutamyl-tRNA(Glu). tRNA(Glu) + L-Glutamate + ATP <=> L-Glutamyl-tRNA(Glu) + Diphosphate + AMP (R05578, EC 6.1.1.17). Catalysed by glutamyl-tRNA synthetase: EARS2 (101926460); bifunctional glutamyl/prolyl-tRNA synthetase: EPRS1.
L-Serine => L-Seryl-tRNA(Sec). ATP + L-Serine + tRNA(Sec) <=> AMP + Diphosphate + L-Seryl-tRNA(Sec) (R08218, EC 6.1.1.11). Catalysed by seryl-tRNA synthetase: SARS1, SARS2.
L-Seryl-tRNA(Sec) => O-Phosphoseryl-tRNA(Sec). L-Seryl-tRNA(Sec) + ATP <=> O-Phosphoseryl-tRNA(Sec) + ADP (R08223, EC 2.7.1.164). Catalysed by O-phosphoseryl-tRNA(Sec) kinase: PSTK (101864845).
O-Phosphoseryl-tRNA(Sec) => L-Selenocysteinyl-tRNA(Sec). O-Phosphoseryl-tRNA(Sec) + Selenophosphoric acid + H2O <=> L-Selenocysteinyl-tRNA(Sec) + 2 Orthophosphate (R08224, EC 2.9.1.2). Catalysed by O-phospho-L-seryl-tRNASec:L-selenocysteinyl-tRNA synthase: SEPSECS (102132029).

Other genes on the map:
KEG98_t08 (64988275): tRNA Ala [K14218]
TRNAR-CCU (123569714): tRNA-Arg [K14219]
KEG98_t16 (64988265): tRNA Arg [K14219]
TRNAN-GUU (123567065): tRNA Asn [K14220]
TRNAN-GUU (123569702): tRNA Asn [K14220]
TRNAN-GUU (123569957): tRNA Asn [K14220]
TRNAN-GUU (123570442): tRNA Asn [K14220]
TRNAN-GUU (123571282): tRNA Asn [K14220]
TRNAN-GUU (123571289): tRNA Asn [K14220]
TRNAN-GUU (123571307): tRNA Asn [K14220]
TRNAN-GUU (123571311): tRNA Asn [K14220]
TRNAN-GUU (123571327): tRNA Asn [K14220]
TRNAN-GUU (123571336): tRNA Asn [K14220]
TRNAN-GUU (123571340): tRNA Asn [K14220]
TRNAN-GUU (123571346): tRNA Asn [K14220]
TRNAN-GUU (123571350): tRNA Asn [K14220]
TRNAN-AUU (123571353): tRNA Asn [K14220]
TRNAN-GUU (123571354): tRNA Asn [K14220]
TRNAN-GUU (123571357): tRNA Asn [K14220]
TRNAN-GUU (123571362): tRNA Asn [K14220]
TRNAN-GUU (123571363): tRNA Asn [K14220]
TRNAN-GUU (123571370): tRNA Asn [K14220]
TRNAN-GUU (135969301): tRNA Asn [K14220]
KEG98_t09 (64988276): tRNA Asn [K14220]
TRNAD-GUC (123567862): tRNA Asp [K14221]
TRNAD-GUC (123567864): tRNA Asp [K14221]
TRNAD-GUC (123567865): tRNA Asp [K14221]
TRNAD-GUC (123567866): tRNA Asp [K14221]
TRNAD-GUC (123571286): tRNA Asp [K14221]
TRNAD-GUC (123571321): tRNA Asp [K14221]
TRNAD-GUC (123571371): tRNA Asp [K14221]
TRNAD-GUC (123573354): tRNA Asp [K14221]
TRNAD-GUC (123573431): tRNA Asp [K14221]
TRNAD-GUC (123573434): tRNA Asp [K14221]
TRNAD-GUC (123575077): tRNA Asp [K14221]
TRNAD-GUC (135969246): tRNA Asp [K14221]
TRNAD-GUC (135969260): tRNA Asp [K14221]
TRNAD-GUC (135969264): tRNA Asp [K14221]
TRNAD-GUC (135969273): tRNA Asp [K14221]
TRNAD-GUC (135969279): tRNA Asp [K14221]
TRNAD-GUC (135969282): tRNA Asp [K14221]
TRNAD-GUC (135969286): tRNA Asp [K14221]
TRNAD-GUC (135969289): tRNA Asp [K14221]
KEG98_t13 (64988279): tRNA Asp [K14221]
TRNAC-GCA (123569700): tRNA Cys [K14222]
TRNAC-GCA (123569715): tRNA Cys [K14222]
TRNAC-GCA (123569729): tRNA Cys [K14222]
TRNAC-GCA (123569730): tRNA Cys [K14222]
TRNAC-GCA (123572151): tRNA Cys [K14222]
TRNAC-GCA (123572152): tRNA Cys [K14222]
TRNAC-GCA (123572731): tRNA Cys [K14222]
TRNAC-GCA (123572736): tRNA Cys [K14222]
TRNAC-GCA (123572737): tRNA Cys [K14222]
TRNAC-GCA (123572738): tRNA Cys [K14222]
TRNAC-GCA (123572739): tRNA Cys [K14222]
TRNAC-GCA (123572740): tRNA Cys [K14222]
TRNAC-GCA (123572741): tRNA Cys [K14222]
TRNAC-GCA (123572742): tRNA Cys [K14222]
TRNAC-GCA (123572745): tRNA Cys [K14222]
TRNAC-GCA (123572746): tRNA Cys [K14222]
TRNAC-GCA (123572748): tRNA Cys [K14222]
TRNAC-GCA (123575078): tRNA Cys [K14222]
TRNAC-GCA (123575098): tRNA Cys [K14222]
TRNAC-GCA (135970299): tRNA Cys [K14222]
KEG98_t10 (64988277): tRNA Cys [K14222]
TRNAQ-UUG (123569703): tRNA Gln [K14223]
TRNAQ-CUG (123569727): tRNA Gln [K14223]
TRNAQ-CUG (123571279): tRNA Gln [K14223]
TRNAQ-CUG (123571281): tRNA Gln [K14223]
TRNAQ-CUG (123571284): tRNA Gln [K14223]
TRNAQ-CUG (123571297): tRNA Gln [K14223]
TRNAQ-UUG (123573312): tRNA Gln [K14223]
TRNAQ-UUG (123573332): tRNA Gln [K14223]
TRNAQ-UUG (123573333): tRNA Gln [K14223]
TRNAQ-CUG (123573368): tRNA Gln [K14223]
TRNAQ-UUG (123573370): tRNA Gln [K14223]
TRNAQ-CUG (123573398): tRNA Gln [K14223]
TRNAQ-CUG (123573427): tRNA Gln [K14223]
TRNAQ-CUG (123573435): tRNA Gln [K14223]
TRNAQ-CUG (123575086): tRNA Gln [K14223]
TRNAQ-UUG (135970750): tRNA Gln [K14223]
KEG98_t05 (64988273): tRNA Gln [K14223]
TRNAE-UUC (123569958): tRNA Glu [K14224]
TRNAE-UUC (123569959): tRNA Glu [K14224]
TRNAE-CUC (123571295): tRNA Glu [K14224]
TRNAE-UUC (123571314): tRNA Glu [K14224]
TRNAE-CUC (123571320): tRNA Glu [K14224]
TRNAE-CUC (123571326): tRNA Glu [K14224]
TRNAE-UUC (123571329): tRNA Glu [K14224]
TRNAE-UUC (123571339): tRNA Glu [K14224]
TRNAE-CUC (123571341): tRNA Glu [K14224]
TRNAE-UUC (123571345): tRNA Glu [K14224]
TRNAE-UUC (123571348): tRNA Glu [K14224]
TRNAE-UUC (123571352): tRNA Glu [K14224]
TRNAE-CUC (123571364): tRNA Glu [K14224]
TRNAE-CUC (123573327): tRNA Glu [K14224]
TRNAE-CUC (123573330): tRNA Glu [K14224]
TRNAE-UUC (123575069): tRNA Glu [K14224]
TRNAE-UUC (123575460): tRNA Glu [K14224]
TRNAE-CUC (135969259): tRNA Glu [K14224]
TRNAE-CUC (135969263): tRNA Glu [K14224]
TRNAE-CUC (135969272): tRNA Glu [K14224]
TRNAE-CUC (135969278): tRNA Glu [K14224]
TRNAE-CUC (135969281): tRNA Glu [K14224]
TRNAE-CUC (135969285): tRNA Glu [K14224]
TRNAE-CUC (135969288): tRNA Glu [K14224]
TRNAE-CUC (135969291): tRNA Glu [K14224]
KEG98_t20 (64988267): tRNA Glu [K14224]
KEG98_t15 (64988264): tRNA Gly [K14225]
TRNAH-GUG (123569342): tRNA His [K14226]
TRNAH-GUG (123571287): tRNA His [K14226]
TRNAH-GUG (123571292): tRNA His [K14226]
TRNAH-GUG (123571343): tRNA His [K14226]
TRNAH-GUG (123571349): tRNA His [K14226]
TRNAH-GUG (123571356): tRNA His [K14226]
TRNAH-GUG (123573420): tRNA His [K14226]
TRNAH-GUG (123575080): tRNA His [K14226]
TRNAH-GUG (123575084): tRNA His [K14226]
TRNAH-GUG (123575085): tRNA His [K14226]
KEG98_t17 (64988266): tRNA His [K14226]
TRNAI-UAU (123568580): tRNA Ile [K14227]
TRNAI-AAU (123569704): tRNA Ile [K14227]
TRNAI-AAU (123569720): tRNA Ile [K14227]
TRNAI-UAU (123570443): tRNA Ile [K14227]
TRNAI-GAU (123571566): tRNA Ile [K14227]
TRNAI-AAU (123573341): tRNA Ile [K14227]
TRNAI-AAU (123573343): tRNA Ile [K14227]
TRNAI-AAU (123573347): tRNA Ile [K14227]
TRNAI-AAU (123573369): tRNA Ile [K14227]
TRNAI-UAU (123573416): tRNA Ile [K14227]
TRNAI-AAU (123573426): tRNA Ile [K14227]
TRNAI-AAU (123573442): tRNA Ile [K14227]
TRNAI-AAU (123573444): tRNA Ile [K14227]
TRNAI-AAU (123575081): tRNA Ile [K14227]
TRNAI-AAU (135970746): tRNA Ile [K14227]
KEG98_t04 (64988260): tRNA Ile [K14227]
KEG98_t03 (64988272): tRNA Leu [K14228]
KEG98_t14 (64988263): tRNA Lys [K14229]
KEG98_t06 (64988274): tRNA Met [K14230]
TRNAF-GAA (123567863): tRNA Phe [K14231]
TRNAF-GAA (123569012): tRNA Phe [K14231]
TRNAF-GAA (123569014): tRNA Phe [K14231]
TRNAF-GAA (123569960): tRNA Phe [K14231]
TRNAF-GAA (123570448): tRNA Phe [K14231]
TRNAF-GAA (123573321): tRNA Phe [K14231]
TRNAF-GAA (123573388): tRNA Phe [K14231]
TRNAF-GAA (123573392): tRNA Phe [K14231]
TRNAF-GAA (123573394): tRNA Phe [K14231]
TRNAF-GAA (123573401): tRNA Phe [K14231]
TRNAF-GAA (123573403): tRNA Phe [K14231]
KEG98_t01 (64988283): tRNA Phe [K14231]
TRNAP-UGG (123569006): tRNA Pro [K14232]
TRNAP-AGG (123569008): tRNA Pro [K14232]
TRNAP-CGG (123569707): tRNA Pro [K14232]
TRNAP-AGG (123570789): tRNA Pro [K14232]
TRNAP-AGG (123570806): tRNA Pro [K14232]
TRNAP-UGG (123570812): tRNA Pro [K14232]
TRNAP-CGG (123571276): tRNA Pro [K14232]
TRNAP-AGG (123571367): tRNA Pro [K14232]
TRNAP-AGG (123572744): tRNA Pro [K14232]
TRNAP-AGG (123573380): tRNA Pro [K14232]
TRNAP-CGG (123573418): tRNA Pro [K14232]
TRNAP-UGG (123574355): tRNA Pro [K14232]
TRNAP-UGG (123575072): tRNA Pro [K14232]
TRNAP-UGG (123575075): tRNA Pro [K14232]
TRNAP-AGG (123575087): tRNA Pro [K14232]
TRNAP-AGG (123575088): tRNA Pro [K14232]
KEG98_t22 (64988282): tRNA Pro [K14232]
KEG98_t21 (64988268): tRNA Thr [K14234]
TRNAW-CCA (123567867): tRNA Trp [K14235]
TRNAW-CCA (123569708): tRNA Trp [K14235]
TRNAW-CCA (123569718): tRNA Trp [K14235]
TRNAW-CCA (123569724): tRNA Trp [K14235]
TRNAW-CCA (123572734): tRNA Trp [K14235]
TRNAW-CCA (123572735): tRNA Trp [K14235]
TRNAW-CCA (123573337): tRNA Trp [K14235]
TRNAW-CCA (123573339): tRNA Trp [K14235]
KEG98_t07 (64988261): tRNA Trp [K14235]
TRNAY-GUA (123568582): tRNA Tyr [K14236]
TRNAY-GUA (123573402): tRNA Tyr [K14236]
TRNAY-GUA (123573405): tRNA Tyr [K14236]
TRNAY-GUA (123573407): tRNA Tyr [K14236]
TRNAY-GUA (123573408): tRNA Tyr [K14236]
TRNAY-GUA (123575074): tRNA Tyr [K14236]
TRNAY-GUA (123575092): tRNA Tyr [K14236]
TRNAY-GUA (123575093): tRNA Tyr [K14236]
TRNAY-GUA (123575094): tRNA Tyr [K14236]
TRNAY-GUA (123575095): tRNA Tyr [K14236]
TRNAY-GUA (123575463): tRNA Tyr [K14236]
TRNAY-GUA (123575464): tRNA Tyr [K14236]
TRNAY-GUA (135969751): tRNA Tyr [K14236]
KEG98_t11 (64988278): tRNA Tyr [K14236]
TRNASTOP-UCA (123570444): tRNA Sec [K14238]
